Transport, extracellular in Lampropedia hyalina DSM 16112
Subsystem of EMBL GEMs Lampropedia hyalina DSM 16112, a genome-scale metabolic model of Lampropedia hyalina DSM 16112. It holds 28 reactions and 13 genes.
The model file names no subsystems; reactions are grouped by the subsystem or pathway that their identifiers have in BiGG, VMH, KEGG or MetaCyc, so a group may be only a fragment of its pathway.

1. 4 aminobutyrate reversible transport in via proton symport
   4-Aminobutanoate [extracellular space] + H+ [extracellular space] ⇌ 4-Aminobutanoate [cytosol] + H+ [cytosol]
   Genes: WP_073353772.1

2. Acetaldehyde reversible transport
   Acetaldehyde [extracellular space] ⇌ Acetaldehyde [cytosol]
   Genes: none (spontaneous)

3. Acetate reversible transport via proton symport
   Acetate [extracellular space] + H+ [extracellular space] ⇌ Acetate [cytosol] + H+ [cytosol]

4. D arabinose reversible transport
   D Arabinose [extracellular space] ⇌ D Arabinose [cytosol]

5. Aspartate transport via proton symport (2 H)
   L-Aspartate [extracellular space] + 2 H+ [extracellular space] → L-Aspartate [cytosol] + 2 H+ [cytosol]
   Genes: WP_073353204.1

6. Butyrate transport via proton symport, reversible
   Butyrate (n-C4:0) [extracellular space] + H+ [extracellular space] ⇌ Butyrate (n-C4:0) [cytosol] + H+ [cytosol]

7. Lysine/Cadaverine antiporter
   1,5-Diaminopentane [cytosol] + H+ [extracellular space] + L-Lysine [extracellular space] → H+ [cytosol] + L-Lysine [cytosol] + 1,5-Diaminopentane [extracellular space]

8. CO2 transporter via diffusion
   CO2 [extracellular space] ⇌ CO2 [cytosol]
   Genes: none (spontaneous)

9. D lactate transport via proton symport
   H+ [extracellular space] + D-Lactate [extracellular space] ⇌ H+ [cytosol] + D-Lactate [cytosol]
   Genes: WP_073353336.1

10. Ethanolamine transport via diffusion  extracellular
   Ethanolamine [extracellular space] ⇌ Ethanolamine [cytosol]

11. Fumarate transport via proton symport (2 H)
   Fumarate [extracellular space] + 2 H+ [extracellular space] → Fumarate [cytosol] + 2 H+ [cytosol]
   Genes: WP_073353204.1

12. Glycolate transport via proton symport, reversible
   Glycolate [extracellular space] + H+ [extracellular space] ⇌ Glycolate [cytosol] + H+ [cytosol]
   Genes: WP_073353336.1

13. H2O transport via diffusion
   H2O [extracellular space] ⇌ H2O [cytosol]
   Genes: none (spontaneous)

14. H2St
   Hydrogen sulfide [extracellular space] ⇌ Hydrogen sulfide [cytosol]
   Genes: none (spontaneous)

15. Potassium reversible transport  via proton symport
   H+ [extracellular space] + Potassium [extracellular space] → H+ [cytosol] + Potassium [cytosol]
   Genes: WP_073355882.1

16. L lactate reversible transport via proton symport
   H+ [extracellular space] + L-Lactate [extracellular space] ⇌ H+ [cytosol] + L-Lactate [cytosol]
   Genes: WP_073353336.1

17. Malate transport via proton symport (2 H)
   2 H+ [extracellular space] + L-Malate [extracellular space] → 2 H+ [cytosol] + L-Malate [cytosol]
   Genes: WP_073353204.1

18. Mannose-6-phosphate transport via phosphate antiport
   2 Phosphate [cytosol] + D-Mannose 6-phosphate [extracellular space] → D-Mannose 6-phosphate [cytosol] + 2 Phosphate [extracellular space]

19. Sodium proton antiporter  HNA is 11
   Sodium [cytosol] + H+ [extracellular space] → H+ [cytosol] + Sodium [extracellular space]
   Genes: WP_073356072.1 or WP_073356073.1 or WP_073356074.1 or WP_073356076.1 or WP_073356104.1 or WP_073356741.1

20. Ammonia reversible transport
   Ammonium [extracellular space] ⇌ Ammonium [cytosol]
   Genes: WP_073355128.1 (can also be spontaneous)

21. NMN permease
   NMN [extracellular space] → NMN [cytosol]
   Genes: WP_073356575.1

22. O2 transport  diffusion
   O2 [extracellular space] ⇌ O2 [cytosol]
   Genes: none (spontaneous)

23. Pantothenate reversible transport via proton symport
   H+ [extracellular space] + (R)-Pantothenate [extracellular space] ⇌ H+ [cytosol] + (R)-Pantothenate [cytosol]

24. Pantothenate sodium symporter
   Sodium [extracellular space] + (R)-Pantothenate [extracellular space] ⇌ Sodium [cytosol] + (R)-Pantothenate [cytosol]
   Genes: WP_073356459.1

25. L proline reversible transport via proton symport
   H+ [extracellular space] + L-Proline [extracellular space] ⇌ H+ [cytosol] + L-Proline [cytosol]
   Genes: WP_073356459.1

26. Putrescine transport in via proton symport, reversible
   H+ [extracellular space] + Putrescine [extracellular space] → H+ [cytosol] + Putrescine [cytosol]

27. Succinate transport via proton symport (2 H)
   2 H+ [extracellular space] + Succinate [extracellular space] → 2 H+ [cytosol] + Succinate [cytosol]
   Genes: WP_073353204.1

28. Urea transport via facilitate diffusion
   Urea [extracellular space] ⇌ Urea [cytosol]